One subsystem of 2697500.4 (emmamglass/ProbioticsAndWomensHealth), a genome-scale metabolic model of Bhargavaea massiliensis: 18 reactions and 22 genes.
The model file names no subsystems; reactions are grouped by the subsystem or pathway that their identifiers have in BiGG, VMH, KEGG or MetaCyc, so a group may be only a fragment of its pathway.
Identifiers like lbj:LBJ_1632 are KEGG genes, often of other species, which seem to stand in for this genome's matching genes.

1. Phsophatidyl-L-serine carboxy-lyase, EC 4.1.1.65
   ps_BS + H+ <-> Phosphatidylethanolamine + CO2  (cytosol)
   Genes: lbj:LBJ_1632 or lst:LSS_02669 or lil:LA_2616

2. Phosphatidylethanolamine phosphatidohydrolase, EC 3.1.4.4
   H2O + Phosphatidylethanolamine <-> H+ + Aminoethanol + 1,2-diacyl-sn-glycerol 3-phosphate  (cytosol)
   Genes: prb:X636_23710 or nmu:Nmul_A1523

3. Phosphatidylcholine phosphatidohydrolase, EC 3.1.4.4
   Lecithin + H2O <-> H+ + Choline + 1,2-diacyl-sn-glycerol 3-phosphate  (cytosol)
   Genes: prb:X636_23710 or nmu:Nmul_A1523

4. CTP:phosphatidate cytidyltransferase, EC 2.7.7.41
   CTP + 1,2-diacyl-sn-glycerol 3-phosphate <-> CDP-diacylglycerol + PPi  (cytosol)
   Genes: baco:OXB_2079

5. CDPdiacylglycerol:sn-glycerol-3-phosphate 3-phosphatidyltransferase, EC 2.7.8.5
   Glycerol-3-phosphate + CDP-diacylglycerol <-> CMP + H+ + Phosphatidylglycerophosphate  (cytosol)
   Genes: spor:SporoP33_14600

6. Phosphatidylglycerophosphate phosphohydrolase, EC 3.1.3.27
   Phosphatidylglycerophosphate + H2O <-> Phosphate + Phosphatidylglycerol  (cytosol)
   Genes: bpu:BPUM_2891

7. cardiolipin synthase, EC 2.7.8.-
   2 Phosphatidylglycerol <-> Glycerol + Cardiolipin  (cytosol)
   Genes: caba:SBC2_45820 or xph:XppCFBP6546_13635 or spsy:AZE41_02500 or bmur:ABE28_023135

8. L-2-Lysophosphatidylethanolamine aldehydohydrolase, EC 3.1.1.5
   L-1-Lysophosphatidylethanolamine + H2O <-> Carboxylic acid + H+ + Glycerophosphoethanolamine  (cytosol)
   Genes: gai:IMCC3135_25225

9. 1-Acyl-sn-glycero-3-phosphoethanolamine aldehydohydrolase, EC 3.1.1.5
   L-2-Lysophosphatidylethanolamine + H2O <-> Carboxylic acid + H+ + Glycerophosphoethanolamine  (cytosol)
   Genes: gai:IMCC3135_25225

10. 2-Lysophosphatidylcholine Acylhydrolase, EC 3.1.1.5
   2-Lysolecithin + H2O <-> Carboxylic acid + H+ + Glycerophosphocholine  (cytosol)
   Genes: gai:IMCC3135_25225

11. Sn-Glycero-3-Phosphocholine Glycerophosphohydrolase, EC 3.1.4.2, 3.1.4.46
   Glycerophosphocholine + H2O -> Choline + H+ + Glycerol-3-phosphate  (cytosol)
   Genes: spsy:AZE41_06385 or pdg:BCM40_07295 or lfu:HR49_08985 or lys:LBYS11_04330

12. Geranylgeranyl Diphosphate:Sn-Glyceryl Phosphate Geranylgeranyltransferase, EC 2.5.1.41
   Glycerol-3-phosphate + Geranylgeranyl diphosphate -> sn-3-O-(Geranylgeranyl)glycerol 1-phosphate + PPi + H+  (cytosol)
   Genes: mem:Memar_0769

13. CTP:sn-glycerol-3-phosphate cytidylyltransferase, EC 2.7.7.39
   CTP + Glycerol-3-phosphate <-> CDPglycerol + PPi  (cytosol)
   Genes: panc:E2636_12045

14. RXN-6841, EC 1.1.5.3, 1.1.99.5
   FAD + Glycerol-3-phosphate <-> Glycerone-phosphate + FADH2  (cytosol)
   Genes: bck:BCO26_0300 or baco:OXB_2126

15. 1.1.1.8-RXN, EC 1.1.1.94
   NAD + Glycerol-3-phosphate <-> NADH + H+ + Glycerone-phosphate  (cytosol)
   Genes: spsy:AZE41_13560

16. Glycerol-3-Phosphate Dehydrogenase (Nad(P)+)-(Nadp), EC 1.1.1.94
   NADP + Glycerol-3-phosphate <-> NADPH + H+ + Glycerone-phosphate  (cytosol)
   Genes: spsy:AZE41_13560

17. 2-Acyl-sn-glycero-3-phosphocholine acylhydrolase, EC 3.1.1.5
   3-Lysolecithin + H2O <-> H+ + Glycerophosphocholine + Fatty acid  (cytosol)
   Genes: gai:IMCC3135_25225

18. Glycerophosphodiester phosphodiesterase (Glycerophosphoethanolamine), EC 3.1.4.2, 3.1.4.46
   Glycerophosphoethanolamine + H2O -> Aminoethanol + H+ + Glycerol-3-phosphate  (cytosol)
   Genes: spsy:AZE41_06385 or pdg:BCM40_07295 or lfu:HR49_08985 or lys:LBYS11_04330

Genes: caba:SBC2_45820, xph:XppCFBP6546_13635, spsy:AZE41_02500, bmur:ABE28_023135, mem:Memar_0769, spsy:AZE41_06385, pdg:BCM40_07295, lfu:HR49_08985, lys:LBYS11_04330, lbj:LBJ_1632, lst:LSS_02669, lil:LA_2616, prb:X636_23710, nmu:Nmul_A1523, bpu:BPUM_2891, gai:IMCC3135_25225, baco:OXB_2079, panc:E2636_12045, bck:BCO26_0300, baco:OXB_2126, spsy:AZE41_13560, spor:SporoP33_14600

Subsystem: Glycerophospholipid metabolism